Organism: Brachypodium distachyon
Source: MapMan bin assignment (PLAZA 5.0)

Nuclease (1):
- LOC100833686 (decapping nuclease DXO homolog, chloroplastic)

Exoribonuclease (1):
- LOC100835512 (5'-3' exoribonuclease 3)

MapMan bin: RNA processing > RNA surveillance > non-canonical RNA decapping and decay
Identifier: 16.4.3
Parent bin: RNA processing > RNA surveillance
Child terms with annotated genes: RNA processing > RNA surveillance > non-canonical RNA decapping and decay > decapping nuclease (DXO1) (1); RNA processing > RNA surveillance > non-canonical RNA decapping and decay > exoribonuclease (RAT1/XRN2) (1)
